Coenzyme metabolism > prenylquinone biosynthesis
Malus domestica, MapMan bin assignment (PLAZA 5.0)

Identifier: 7.8
Parent bin: Coenzyme metabolism
Child terms with annotated genes: Coenzyme metabolism > prenylquinone biosynthesis > 4-hydroxybenzoate biosynthesis (4); Coenzyme metabolism > prenylquinone biosynthesis > solanesyl diphosphate synthase activities (5); Coenzyme metabolism > prenylquinone biosynthesis > ubiquinone biosynthesis (9); Coenzyme metabolism > prenylquinone biosynthesis > plastoquinone biosynthesis (6); Coenzyme metabolism > prenylquinone biosynthesis > accessory protein activities (6)

Coenzyme metabolism > prenylquinone biosynthesis > 4-hydroxybenzoate biosynthesis (4):
- MD01G1236300
- MD17G1229400
- MD13G1257800
- MD07G1309000

Coenzyme metabolism > prenylquinone biosynthesis > solanesyl diphosphate synthase activities (5):
MD03G1252200, MD05G1280000, MD05G1280200, MD10G1258500, MD11G1273800

Coenzyme metabolism > prenylquinone biosynthesis > ubiquinone biosynthesis (9):
- MD15G1355200
- MD17G1142800
- MD09G1156300
- MD11G1112600
- MD03G1036000
- MD06G1096300
- MD13G1245000
- MD14G1116500
- MD11G1112700

Coenzyme metabolism > prenylquinone biosynthesis > plastoquinone biosynthesis (6):
MD03G1256900, MD11G1277500, MD12G1050300, MD13G1201900, MD14G1048800, MD16G1202200

Coenzyme metabolism > prenylquinone biosynthesis > accessory protein activities (6):
MD02G1257100, MD07G1063400, MD09G1291600, MD13G1060600, MD13G1061300, MD16G1059800
